One subsystem of EMBL GEMs Deinococcus pimensis DSM 21231, a genome-scale metabolic model of Deinococcus pimensis DSM 21231: 5 reactions and 8 genes.
The model file names no subsystems; reactions are grouped by the subsystem or pathway that their identifiers have in BiGG, VMH, KEGG or MetaCyc, so a group may be only a fragment of its pathway.

1. Lacaldehyde reductase (R-propane-1,2-diol forming), EC 1.1.1.77
   H+ + D-Lactaldehyde + NADH ⇌ (R)-Propane-1,2-diol + NAD+  (cytosol)

2. Methylglyoxal synthase, EC 4.2.3.3
   Dihydroxyacetone phosphate → Methylglyoxal + Phosphate  (cytosol)
   Genes: WP_027480957.1 or WP_045234122.1 (can also be spontaneous)

3. Aldose reductase (methylglyoxal), EC 1.1.1.-
   H+ + Methylglyoxal + NADPH → Acetol + NADP+  (cytosol)
   Genes: WP_027480585.1

4. Lactoylglutathione lyase, EC 4.4.1.5
   Reduced glutathione + Methylglyoxal → (R)-S-Lactoylglutathione  (cytosol)
   Genes: WP_027481510.1 or WP_052351925.1

5. Hydroxyacylglutathione hydrolase, EC 3.1.2.6
   H2O + (R)-S-Lactoylglutathione → Reduced glutathione + H+ + D-Lactate  (cytosol)
   Genes: WP_027482207.1 or WP_045234101.1 or WP_084474168.1

Genes: WP_027480585.1, WP_027482207.1, WP_045234101.1, WP_084474168.1, WP_027481510.1, WP_052351925.1, WP_027480957.1, WP_045234122.1

Subsystem: Methylglyoxal Metabolism